L-methionine biosynthesis via de novo pathway in Ustilago hordei

Class: Amino-acid biosynthesis. Proteins placed by automatic annotation (unreviewed entries).

Sub-pathway: L-homoserine from L-aspartate
Step 3 of 3: homoserine dehydrogenase (EC 1.1.1.3). Genes: UHOR_02545 (I2G2M1)
  L-homoserine + NADP(+) = L-aspartate 4-semialdehyde + NADPH + H(+) [RHEA:15761]

Not placed at a step:
Other members. Genes: UHOR_01386 (I2G6P2)
